Nucleotide excision repair - Gemmobacter fulvus
KEGG pathway gfu03420
Organism: Gemmobacter fulvus (Prokaryotes > Bacteria > Alphaproteobacteria > Gemmobacter)
Genes are placed on KEGG's reference pathway by orthology. The organism may not use every step.
Class: Genetic Information Processing > Replication and repair

Genes:
- mfd (KM031_00895): transcription-repair coupling factor [K03723; EC 5.6.2.4]
- uvrA (KM031_01565): excinuclease ABC subunit UvrA [K03701]
- uvrB (KM031_13295): excinuclease ABC subunit UvrB [K03702]
- uvrC (KM031_06795): excinuclease ABC subunit UvrC [K03703]
- KM031_04850: UvrD-helicase domain-containing protein [K03657; EC 5.6.2.4]
- polA (KM031_06340): DNA polymerase I [K02335; EC 2.7.7.7]
- ligA (KM031_02525): NAD-dependent DNA ligase LigA [K01972; EC 6.5.1.2]
